AMP biosynthesis via salvage pathway in Halorarum halophilum

Class: Purine metabolism. Proteins placed by automatic annotation (unreviewed entries).

Sub-pathway: AMP from ADP
Step 1 of 1: adenylate kinase (EC 2.7.4.3). Genes: adk (HUG10_00845, A0A7D5GA18)
  AMP + ATP = 2 ADP [RHEA:12973]
